Organism: Bordetella genomosp. 7. Proteins placed by automatic annotation (unreviewed entries).

Sub-pathway: UDP-N-acetyl-alpha-D-glucosamine from N-acetyl-alpha-D-glucosamine 1-phosphate
Step 1 of 1: UDP-N-acetylglucosamine diphosphorylase (EC 2.7.7.23); glucosamine-1-phosphate N-acetyltransferase (EC 2.3.1.157). Genes: glmU (CAL19_19460, A0A261QVS2)
  N-acetyl-alpha-D-glucosamine 1-phosphate + UTP + H(+) = UDP-N-acetyl-alpha-D-glucosamine + diphosphate [RHEA:13509]
  alpha-D-glucosamine 1-phosphate + acetyl-CoA = N-acetyl-alpha-D-glucosamine 1-phosphate + CoA + H(+) [RHEA:13725]

Pathway: UDP-N-acetyl-alpha-D-glucosamine biosynthesis (nucleotide-sugar biosynthesis) in Bordetella genomosp. 7.
